Organism: Lactobacillus hamsteri DSM 5661 = JCM 6256. Proteins placed by automatic annotation (unreviewed entries).

Other members. Genes: FC39_GL001244 (A0A0R1YEY3)

Pathway: 1-deoxy-D-xylulose 5-phosphate biosynthesis (metabolic intermediate biosynthesis) in Lactobacillus hamsteri DSM 5661 = JCM 6256.
